Urea degradation in Bradyrhizobium niftali

Class: Nitrogen metabolism. Proteins placed by automatic annotation (unreviewed entries).

Sub-pathway: CO(2) and NH(3) from urea (urease route)
Step 1 of 1: urease (EC 3.5.1.5). Genes: ureA (E4K65_24540, A0A4Y9LNQ4), ureB (E4K65_24535, A0A4Y9LQJ8), ureC (E4K65_24525, A0A4Y9LRC6)
  urea + 2 H2O + H(+) = hydrogencarbonate + 2 NH4(+) [RHEA:20557]
